Pathway: Glycerolipid metabolism - Natronorubrum aibiense
KEGG pathway nas00561
Organism: Natronorubrum aibiense (Prokaryotes > Archaea > Methanobacteriota > Natronorubrum)
Derived from the reference map by orthology, which does not show that the pathway is active here.
Class: Metabolism > Lipid metabolism

[Reactions]
- Glycerol => sn-Glycerol 3-phosphate. ATP + Glycerol <=> ADP + sn-Glycerol 3-phosphate (R00847, EC 2.7.1.30). Catalysed by glycerol kinase: glpK (GCU68_01270).
- 1,2-Diacyl-3-alpha-D-glucosyl-sn-glycerol => alpha-Kojibiosyldiacylglycerol. UDP-glucose + 1,2-Diacyl-3-alpha-D-glucosyl-sn-glycerol <=> UDP + alpha-Kojibiosyldiacylglycerol (R05164, EC 2.4.1.208). Catalysed by 1,2-diacylglycerol-3-alpha-glucose alpha-1,2-glucosyltransferase: GCU68_09645.
- D-Glyceraldehyde <=> D-Glycerate. D-Glyceraldehyde + NAD+ + H2O <=> D-Glycerate + NADH + H+ (R01752, EC 1.2.1.3). Catalysed by aldehyde dehydrogenase (NAD+): GCU68_18690, GCU68_19795, GCU68_12300, GCU68_20040.
- D-Glycerate => 2-Phospho-D-glycerate. D-Glycerate + ATP <=> 2-Phospho-D-glycerate + ADP (R08572, EC 2.7.1.165). Catalysed by glycerate 2-kinase: GCU68_00680.
